MapMan bin: Amino acid metabolism > biosynthesis > aspartate family > aspartate-derived amino acids > lysine > diaminopimelate decarboxylase
Species: Lupinus albus
Database: MapMan bin assignment (PLAZA 5.0)
Identifier: 4.1.2.2.3.5
Parent bin: Amino acid metabolism > biosynthesis > aspartate family > aspartate-derived amino acids > lysine

Genes assigned to this bin (2):
- Lalb_Chr20g0112711
- Lalb_Chr02g0156131
